L-tryptophan degradation via kynurenine pathway in Eleutherodactylus coqui

Class: Amino-acid degradation. Proteins placed by automatic annotation (unreviewed entries).

Sub-pathway: L-kynurenine from L-tryptophan
Step 1 of 2: tryptophan 2,3-dioxygenase (EC 1.13.11.11). Genes: TDO2 (GDO78_015082, A0A8J6EE53)
  L-tryptophan + O2 = N-formyl-L-kynurenine [RHEA:24536]
